Lipoprotein biosynthesis (N-acyl transfer) in Microvirga guangxiensis

Class: Protein modification. Proteins placed by automatic annotation (unreviewed entries).

Member: apolipoprotein N-acyltransferase (EC 2.3.1.269). Genes: lnt (SAMN02927923_01364, A0A1G5G3M0)
  N-terminal S-1,2-diacyl-sn-glyceryl-L-cysteinyl-[lipoprotein] + a glycerophospholipid = N-acyl-S-1,2-diacyl-sn-glyceryl-L-cysteinyl-[lipoprotein] + a 2-acyl-sn-glycero-3-phospholipid + H(+) [RHEA:48228]
